One subsystem of sjapgem S.japonica carotenoid curated, a genome-scale metabolic model of Saccharina japonica: 7 reactions and 7 genes.

reaction | equation | compartment | EC | gene rule | PMID
linoleoyl-lipid 6-desaturase | a [glycerolipid]-linoleate + 2 a ferrocytochrome b5 + oxygen + 2 H+ → a [glycerolipid]-γ-linolenate + 2 a ferricytochrome b5 + 2 H2O | cytosol | - | SJ05483 | -
lysophospholipid γ-linolenoyltransferase | coenzyme A + a [glycerolipid]-γ-linolenate → γ-linolenoyl-CoA + a glycerolipid | cytosol | - | (SJ09127) or (SJ13643) or (SJ22477) | -
3-oxo-dihomo γ linolenoyl-[acp] synthase | malonyl-CoA + γ-linolenoyl-CoA + H+ → 3-oxo-dihomo γ-linolenoyl-CoA + coenzyme A + CO2 | cytosol | - | - | -
RXN-12968 | 3-oxo-dihomo γ-linolenoyl-CoA + NAD(P)H + H+ → NAD(P)+ + 3R-hydroxy-dihomo γ-linolenoyl-CoA | cytosol | - | SJ06969 | -
RXN-12969 | 3R-hydroxy-dihomo γ-linolenoyl-CoA → (2E,8Z,11Z,14Z)-icosatetraenoyl-CoA + H2O | cytosol | - | (SJ06882) or (SJ00783) | -
RXN-12971 | H+ + NADH + (2E,8Z,11Z,14Z)-icosatetraenoyl-CoA → dihomo γ-linolenoyl-CoA + NAD+ | cytosol | - | - | -
RXN-16044 | a glycerolipid + dihomo γ-linolenoyl-CoA → a [glycerolipid]-di-homo-γ-linolenate + coenzyme A | cytosol | - | (SJ09127) or (SJ13643) or (SJ22477) | -

Subsystem: arachidonate biosynthesis I (6-desaturase, lower eukaryotes)